Pathway: RNA degradation - Sebaldella termitidis
KEGG pathway str03018
Organism: Sebaldella termitidis (Prokaryotes > Bacteria > Fusobacteriota > Sebaldella)
Derived from the reference map by orthology, which does not show that the pathway is active here.
Class: Genetic Information Processing > Folding, sorting and degradation

Genes
  Sterm_4067: enolase [K01689; EC 4.2.1.11]
  Sterm_1979: Polyribonucleotide nucleotidyltransferase [K00962; EC 2.7.7.8]
  Sterm_0773: ribonuclease R [K12573; EC 3.1.13.1]
  Sterm_1120: DEAD/DEAH box helicase domain protein [K05592; EC 5.6.2.7]
  Sterm_1545: ATP-dependent DNA helicase RecQ [K03654; EC 5.6.2.4]
  Sterm_3799: transcription termination factor Rho [K03628]
  Sterm_2694: RNA binding metal dependent phosphohydrolase [K18682; EC 3.1.-.-]
  Sterm_0179: beta-lactamase domain protein [K12574; EC 3.1.-.-]
  Sterm_1715: 6-phosphofructokinase [K00850; EC 2.7.1.11]
  Sterm_0765: chaperone protein DnaK [K04043]
  Sterm_2493: chaperonin GroEL [K04077; EC 5.6.1.7]
  Sterm_1105: Polyphosphate kinase [K00937; EC 2.7.4.1]
